Pinene, camphor and geraniol degradation - Actinoalloteichus hoggarensis
KEGG pathway ahg00907
Organism: Actinoalloteichus hoggarensis (Prokaryotes > Bacteria > Actinomycetota > Actinoalloteichus)
The steps and any description are KEGG's general ones. This genome's genes are matched to them by orthology.
Class: Metabolism > Metabolism of terpenoids and polyketides

[Reactions]
  3-Hydroxy-3-(4-methylpent-3-en-1-yl)glutaryl-CoA => 7-Methyl-3-oxo-6-octenoyl-CoA. 3-Hydroxy-3-(4-methylpent-3-en-1-yl)glutaryl-CoA <=> 7-Methyl-3-oxo-6-octenoyl-CoA + Acetate (R08090, EC 4.1.3.4). Catalysed by hydroxymethylglutaryl-CoA lyase: yngG (AHOG_24750).
  7-Methyl-3-oxo-6-octenoyl-CoA => 5-Methylhex-4-enoyl-CoA. 7-Methyl-3-oxo-6-octenoyl-CoA + CoA <=> 5-Methylhex-4-enoyl-CoA + Acetyl-CoA (R08091, EC 2.3.1.16). Catalysed by acetyl-CoA acyltransferase: fadA2 (AHOG_11035), fadA3 (AHOG_21630).
  (2E)-5-Methylhexa-2,4-dienoyl-CoA => 3-Hydroxy-5-methylhex-4-enoyl-CoA. (2E)-5-Methylhexa-2,4-dienoyl-CoA + H2O <=> 3-Hydroxy-5-methylhex-4-enoyl-CoA (R08093, EC 4.2.1.17). Catalysed by enoyl-CoA hydratase: AHOG_06140.
  5-Methyl-3-oxo-4-hexenoyl-CoA => 3-Methylcrotonyl-CoA. 5-Methyl-3-oxo-4-hexenoyl-CoA + CoA <=> 3-Methylcrotonyl-CoA + Acetyl-CoA (R08095, EC 2.3.1.16). Catalysed by acetyl-CoA acyltransferase: fadA2, fadA3.
  cis-2-Methyl-5-isopropylhexa-2,5-dienoyl-CoA => 3-Hydroxy-2,6-dimethyl-5-methylene-heptanoyl-CoA. cis-2-Methyl-5-isopropylhexa-2,5-dienoyl-CoA + H2O <=> 3-Hydroxy-2,6-dimethyl-5-methylene-heptanoyl-CoA (R06411, EC 4.2.1.17). Catalysed by enoyl-CoA hydratase: AHOG_06140.
  trans-2-Methyl-5-isopropylhexa-2,5-dienoyl-CoA => 3-Hydroxy-2,6-dimethyl-5-methylene-heptanoyl-CoA. trans-2-Methyl-5-isopropylhexa-2,5-dienoyl-CoA + H2O <=> 3-Hydroxy-2,6-dimethyl-5-methylene-heptanoyl-CoA (R06412, EC 4.2.1.17). Catalysed by enoyl-CoA hydratase: AHOG_06140.
